Clusters of the STRING functional association network
Organism: Vigna angularis

Small heat shock protein, and Heat shock protein 21-like: A0A0L9TAS9, A0A0L9TEG0, A0A0L9TKD5, A0A0L9TKK5, A0A0L9TKQ5, A0A0L9TZ61, A0A0L9U5L0, A0A0L9URU0, A0A0L9UVY5, A0A0L9UWM1, A0A0L9VCB9
Mixed, incl. Major intrinsic protein, conserved site, and Sucrose transport: A0A0L9T6Y6, A0A0L9T9J1, A0A0L9TC82, A0A0L9TCC2, A0A0L9TD66, A0A0L9TEC1, AdGt-14, A0A0L9TFP1, A0A0L9TIX1, A0A0L9TQ33, A0A0L9TRP3, A0A0L9TSM2, A0A0L9TTL0, A0A0L9TTT6, A0A0L9TZ10, A0A0L9TZ30, A0A0L9U5I6, A0A0L9U602, A0A0L9U625, A0A0L9UBI6, A0A0L9UCD6, A0A0L9UEU6, A0A0L9UJS9, A0A0L9UK33, A0A0L9UM77, A0A0L9UPX4, A0A0L9UQJ7, A0A0L9UTH0, A0A0L9UTU5, A0A0L9UTW3, A0A0L9UUB1, A0A0L9UUF7, A0A0L9UVX5, A0A0L9UW35, A0A0L9UYN4, A0A0L9V124, A0A0L9V155, A0A0L9V1T1, A0A0L9V267, A0A0L9VHP5, A0A0L9VI18, A0A0L9VRH6, A0A0L9VRR9, A0A0L9VSA3, A0A0L9VTL6
Mixed, incl. Major intrinsic protein, conserved site, and Sucrose transport: A0A0L9T6Y6, A0A0L9T9J1, A0A0L9TC82, A0A0L9TCC2, A0A0L9TD66, A0A0L9TEC1, AdGt-14, A0A0L9TFP1, A0A0L9TIX1, A0A0L9TSM2, A0A0L9TTL0, A0A0L9TTT6, A0A0L9TZ10, A0A0L9U5I6, A0A0L9U602, A0A0L9UCD6, A0A0L9UEU6, A0A0L9UM77, A0A0L9UPX4, A0A0L9UQJ7, A0A0L9UTH0, A0A0L9UTU5, A0A0L9UTW3, A0A0L9UUB1, A0A0L9UUF7, A0A0L9UVX5, A0A0L9UW35, A0A0L9V1T1, A0A0L9VI18, A0A0L9VRR9
Mixed, incl. Sucrose transport, and Response to L-ascorbic acid: A0A0L9T6Y6, A0A0L9TCC2, A0A0L9TD66, A0A0L9TEC1, AdGt-14, A0A0L9TFP1, A0A0L9TSM2, A0A0L9TTL0, A0A0L9U5I6, A0A0L9UCD6, A0A0L9UEU6, A0A0L9UQJ7, A0A0L9UTH0, A0A0L9UUF7, A0A0L9UVX5, A0A0L9UW35, A0A0L9V1T1, A0A0L9VI18, A0A0L9VRR9
Mixed, incl. Sucrose transport, and Response to L-ascorbic acid: A0A0L9T6Y6, A0A0L9TCC2, A0A0L9TD66, A0A0L9TEC1, A0A0L9TFP1, A0A0L9TSM2, A0A0L9TTL0, A0A0L9UEU6, A0A0L9UQJ7, A0A0L9UUF7, A0A0L9UVX5, A0A0L9UW35, A0A0L9V1T1, A0A0L9VI18
Mixed, incl. Sucrose transport, and Aspartic peptidase, active site: A0A0L9TCC2, A0A0L9TD66, A0A0L9TFP1, A0A0L9TTL0, A0A0L9UEU6, A0A0L9UQJ7, A0A0L9UVX5
Mixed, incl. Response to L-ascorbic acid, and Positive regulation of auxin mediated signaling pathway: A0A0L9TEC1, A0A0L9TSM2, A0A0L9UW35, A0A0L9V1T1, A0A0L9VI18
Small heat shock protein, and Heat shock protein 21-like: A0A0L9TEG0, A0A0L9TKK5, A0A0L9U5L0, A0A0L9URU0, A0A0L9UWM1
Major intrinsic protein, conserved site, and Aspartyl protease: A0A0L9T9J1, A0A0L9TC82, A0A0L9TIX1, A0A0L9TZ10, A0A0L9U602
Mostly uncharacterized, incl. Terpenoid transport, and Amino-acid betaine transport: A0A0L9TQ33, A0A0L9TZ30, A0A0L9U625, A0A0L9UBI6, A0A0L9UK33, A0A0L9V124, A0A0L9V155, A0A0L9V267, A0A0L9VHP5, A0A0L9VRH6, A0A0L9VSA3, A0A0L9VTL6
Mixed, incl. Auxin efflux carrier, plant type, and PPM-type phosphatase, divalent cation binding: A0A0L9TQ33, A0A0L9UBI6, A0A0L9UK33, A0A0L9V155, A0A0L9V267
Mixed, incl. Terpenoid transport, and Amino-acid betaine transport: A0A0L9TZ30, A0A0L9U625, A0A0L9V124, A0A0L9VHP5, A0A0L9VSA3
Isopenicillin N synthase-like, Fe(2+) 2OG dioxygenase domain: A0A0L9TFP2, A0A0L9TG31, A0A0L9TIA6, A0A0L9TMZ0, A0A0L9TP44, A0A0L9TPQ1, A0A0L9TUS0, A0A0L9TZQ6, A0A0L9U2X0, A0A0L9U521, A0A0L9U556, A0A0L9UB64, A0A0L9UDS2, A0A0L9UF60, A0A0L9UFK3, A0A0L9UGF3, A0A0L9UGU4, A0A0L9UGY2, A0A0L9UH11, A0A0L9UHB5, A0A0L9UHB9, A0A0L9UIB5, A0A0L9UJ92, A0A0L9UQ14, A0A0L9UTS6, A0A0L9UTY5, A0A0L9UW18, A0A0L9V017, A0A0L9VGM0, A0A0L9VGZ1, A0A0L9VJS9, A0A0L9VSA5, A0A0L9VTC3, A0A0L9VTL9, A0A0L9VU13
Isopenicillin N synthase-like, Fe(2+) 2OG dioxygenase domain: A0A0L9TFP2, A0A0L9TIA6, A0A0L9TP44, A0A0L9TPQ1, A0A0L9TZQ6, A0A0L9U556, A0A0L9UB64, A0A0L9UDS2, A0A0L9UF60, A0A0L9UFK3, A0A0L9UGF3, A0A0L9UGU4, A0A0L9UH11, A0A0L9UHB5, A0A0L9UHB9, A0A0L9UIB5, A0A0L9UQ14, A0A0L9UTS6, A0A0L9UW18, A0A0L9V017, A0A0L9VGM0, A0A0L9VGZ1, A0A0L9VJS9, A0A0L9VSA5, A0A0L9VTL9, A0A0L9VU13
Isopenicillin N synthase-like, Fe(2+) 2OG dioxygenase domain: A0A0L9TFP2, A0A0L9TIA6, A0A0L9TP44, A0A0L9TPQ1, A0A0L9TZQ6, A0A0L9UB64, A0A0L9UDS2, A0A0L9UF60, A0A0L9UFK3, A0A0L9UH11, A0A0L9UHB5, A0A0L9UHB9, A0A0L9UQ14, A0A0L9UTS6, A0A0L9UW18, A0A0L9V017, A0A0L9VGM0, A0A0L9VJS9, A0A0L9VU13
Gibberellin 20-oxidase activity, and Intestinal absorption: A0A0L9TP44, A0A0L9TPQ1, A0A0L9UB64, A0A0L9UDS2, A0A0L9UF60, A0A0L9UFK3, A0A0L9UH11, A0A0L9UHB9, A0A0L9UTS6, A0A0L9V017, A0A0L9VJS9
Mixed, incl. Gibberellin 20-oxidase activity, and Glycosyl compound biosynthetic process: A0A0L9TPQ1, A0A0L9UB64, A0A0L9UFK3, A0A0L9UH11, A0A0L9UHB9, A0A0L9V017
Fruit ripening, and Non-haem dioxygenase in morphine synthesis N-terminal: A0A0L9U556, A0A0L9UGF3, A0A0L9UGU4, A0A0L9UIB5, A0A0L9VGZ1, A0A0L9VSA5, A0A0L9VTL9
Mixed, incl. Fruit ripening, and Regulation of defense response to insect: A0A0L9TUS0, A0A0L9U521, A0A0L9UGY2, A0A0L9UJ92, A0A0L9VTC3
Diterpenoid biosynthesis: VaGA2oxC1, A0A0L9T3C2, A0A0L9T6Q5, A0A0L9T7P5, A0A0L9TB27, VaGA2oxB2, VaGA2oxB3, A0A0L9U048, VaGA2oxB1, A0A0L9UGT9, A0A0L9UHC3, A0A0L9UIL6, VaGA2oxA2, A0A0L9UJA6, A0A0L9ULQ0, A0A0L9UMR5, A0A0L9UPD2, A0A0L9UPR8, A0A0L9UZ26, A0A0L9UZ37, A0A0L9V803, A0A0L9VDF2, A0A0L9VDU7, VaGA2oxA1, A0A0L9VJL7, A0A0L9VTP6
Diterpenoid biosynthesis: VaGA2oxC1, A0A0L9T6Q5, A0A0L9TB27, VaGA2oxB2, VaGA2oxB3, A0A0L9U048, VaGA2oxB1, A0A0L9UGT9, A0A0L9UHC3, A0A0L9UMR5, A0A0L9UPD2, A0A0L9UPR8, A0A0L9UZ26, A0A0L9V803, A0A0L9VDF2, A0A0L9VDU7, A0A0L9VJL7
Diterpenoid biosynthesis: A0A0L9TB27, VaGA2oxB2, VaGA2oxB3, A0A0L9U048, A0A0L9UMR5, A0A0L9UPD2, A0A0L9UPR8, A0A0L9UZ26, A0A0L9VDF2, A0A0L9VDU7, A0A0L9VJL7
Gibberellin 20-oxidase activity, and Ent-kaurenoate oxidase activity: A0A0L9U048, A0A0L9UPR8, A0A0L9UZ26, A0A0L9VDF2, A0A0L9VDU7, A0A0L9VJL7
Mixed, incl. Ent-kaurene oxidase activity, and Ent-kaurenoate oxidase activity: A0A0L9T3C2, A0A0L9T7P5, A0A0L9UIL6, A0A0L9UZ37, A0A0L9VTP6
Mixed, incl. Polyketide cyclase / dehydrase and lipid transport, and Leucine Rich repeat: A0A0L9U062, A0A0L9UH31, A0A0L9UJF1, A0A0L9UU24, A0A0L9VP77
Regulation of exocytosis, and Regulation of defense response to insect: A0A0L9TIQ5, A0A0L9U1H4, A0A0L9U411, A0A0L9UAP1, A0A0L9UHH5, A0A0L9UND4, A0A0L9UWE3, A0A0L9UXD7, A0A0L9V0L4, A0A0L9VCH3
Regulation of exocytosis, and Regulation of defense response to insect: A0A0L9TIQ5, A0A0L9UAP1, A0A0L9UND4, A0A0L9V0L4, A0A0L9VCH3
Mixed, incl. Thiaminase-2/PQQC, and Domain of unknown function DUF4149: A0A0L9TSN8, A0A0L9TYL9, A0A0L9U0F5, A0A0L9V672, A0A0L9V8B7
Mixed, incl. Sugar transport protein STP/MST-like, plant, and Gibberellin regulated protein: A0A0L9T558, A0A0L9T7N6, A0A0L9T9S4, A0A0L9T9U1, A0A0L9TGX1, A0A0L9TI12, A0A0L9TLP6, A0A0L9TLS2, A0A0L9TUL0, A0A0L9TVN0, A0A0L9TWP9, A0A0L9U019, A0A0L9U044, A0A0L9U0D6, A0A0L9U2B1, A0A0L9U8Z4, A0A0L9UHJ8, A0A0L9UQV1, A0A0L9UT08, A0A0L9UWV6, A0A0L9V2A1, A0A0L9V789, A0A0L9VNN4, A0A0L9VNP2
Mixed, incl. Gibberellin regulated protein, and Sugar transport protein STP/MST-like, plant: A0A0L9T558, A0A0L9T9S4, A0A0L9T9U1, A0A0L9TI12, A0A0L9TLP6, A0A0L9TLS2, A0A0L9TUL0, A0A0L9TVN0, A0A0L9TWP9, A0A0L9U044, A0A0L9U0D6, A0A0L9U8Z4, A0A0L9UHJ8, A0A0L9UT08, A0A0L9V2A1, A0A0L9V789
Gibberellin regulated protein, and Short-chain dehydrogenase/reductase, conserved site: A0A0L9TI12, A0A0L9TVN0, A0A0L9U8Z4, A0A0L9UHJ8, A0A0L9V2A1, A0A0L9V789
Mixed, incl. Sugar transport protein STP/MST-like, plant, and S-glycoside biosynthetic process: A0A0L9T558, A0A0L9T9S4, A0A0L9T9U1, A0A0L9TLS2, A0A0L9U044, A0A0L9U0D6
Mixed, incl. Alkaline and neutral invertase, and Sugar transport protein STP/MST-like, plant: A0A0L9T7N6, A0A0L9TGX1, A0A0L9U019, A0A0L9UWV6, A0A0L9VNP2
Mixed, incl. Short chain dehydrogenase, and Dimerisation domain: A0A0L9UHQ2, A0A0L9V1F9, A0A0L9V847, A0A0L9VEC6, A0A0L9VHX2
Mostly uncharacterized, incl. AMP dimethylallyltransferase activity, and Glycoside hydrolase 35, catalytic domain: A0A0L9T4G4, A0A0L9T788, A0A0L9T9N1, A0A0L9T9P4, A0A0L9TB05, A0A0L9TF98, A0A0L9TII3, A0A0L9TPP4, A0A0L9TPU6, A0A0L9TV32, A0A0L9TWT7, A0A0L9TXD2, A0A0L9U631, A0A0L9U8B0, A0A0L9UA34, A0A0L9UC93, A0A0L9UG84, A0A0L9UNR1, A0A0L9UP93, A0A0L9UPB4, A0A0L9UUE4, A0A0L9UVW7, A0A0L9V2M9, A0A0L9V4J9, A0A0L9V4Q1, A0A0L9VCI1, A0A0L9VCU4, A0A0L9VGX4, A0A0L9VP13, A0A0L9VP46, A0A0L9VP85
Mixed, incl. AMP dimethylallyltransferase activity, and Glycoside hydrolase 35, catalytic domain: A0A0L9TB05, A0A0L9TF98, A0A0L9TII3, A0A0L9TPP4, A0A0L9TV32, A0A0L9TWT7, A0A0L9TXD2, A0A0L9U8B0, A0A0L9UC93, A0A0L9UG84, A0A0L9UNR1, A0A0L9UPB4, A0A0L9V2M9, A0A0L9V4J9, A0A0L9V4Q1, A0A0L9VCU4, A0A0L9VGX4, A0A0L9VP13, A0A0L9VP46, A0A0L9VP85
Mixed, incl. AMP dimethylallyltransferase activity, and Peptidase M10A, cysteine switch, zinc binding site: A0A0L9TF98, A0A0L9TWT7, A0A0L9TXD2, A0A0L9U8B0, A0A0L9UC93, A0A0L9UNR1, A0A0L9V4Q1, A0A0L9VCU4, A0A0L9VGX4, A0A0L9VP13, A0A0L9VP46, A0A0L9VP85
Mixed, incl. AMP dimethylallyltransferase activity, and Early nodulin-like protein domain: A0A0L9TWT7, A0A0L9UC93, A0A0L9V4Q1, A0A0L9VCU4, A0A0L9VP13
Peptidase M10A, cysteine switch, zinc binding site, and Blue light signaling pathway: A0A0L9TF98, A0A0L9TXD2, A0A0L9UNR1, A0A0L9VP46, A0A0L9VP85
ML domain, phosphatidylinositol/phosphatidylglycerol transfer protein, and D-galactoside/L-rhamnose binding SUEL lectin domain superfamily: A0A0L9TB05, A0A0L9TII3, A0A0L9TV32, A0A0L9UPB4, A0A0L9V4J9
